Fatty acid biosynthesis in Streptomyces netropsis

Class: Lipid metabolism. Proteins placed by automatic annotation (unreviewed entries).

Member: beta-ketoacyl-[acyl-carrier-protein] synthase III (EC 2.3.1.180). Genes: fabH (FHS38_000447, A0A7W7L6D3), fabH (FHS38_001864, A0A7W7L941)
  malonyl-[ACP] + acetyl-CoA + H(+) = 3-oxobutanoyl-[ACP] + CO2 + CoA [RHEA:12080]
Member: 3-oxoacyl-[acyl-carrier-protein] reductase (EC 1.1.1.100). Genes: FHS38_000979 (A0A7W7L7E2), FHS38_006148 (A0A7W7LH21)
  a (3R)-hydroxyacyl-[ACP] + NADP(+) = a 3-oxoacyl-[ACP] + NADPH + H(+) [RHEA:17397]
Member: beta-ketoacyl-[acyl-carrier-protein] synthase I (EC 2.3.1.41); beta-ketoacyl-[acyl-carrier-protein] synthase II (EC 2.3.1.179). Genes: FHS38_000445 (A0A7W7PBC9)
  a fatty acyl-[ACP] + malonyl-[ACP] + H(+) = a 3-oxoacyl-[ACP] + holo-[ACP] + CO2 [RHEA:22836]
  (9Z)-hexadecenoyl-[ACP] + malonyl-[ACP] + H(+) = 3-oxo-(11Z)-octadecenoyl-[ACP] + holo-[ACP] + CO2 [RHEA:55040]
Other members. Genes: acpP (FHS38_000446, A0A445N7Y1), FHS38_004943 (A0A7W7LFR7), FHS38_005652 (A0A7W7LHD0)
